Pathway: DNA replication - Diprion similis
KEGG pathway dsm03030
Organism: Diprion similis (Eukaryotes > Animals > Insects > Hymenoptera)
Projected from a reference pathway through KEGG orthologs, so not all of it need apply to this organism.
Class: Genetic Information Processing > Replication and repair

[Genes]
  mtSSB (124412575): LOW QUALITY PROTEIN: single-stranded DNA-binding protein, mitochondrial [K03111]
  PCNA (124412152): proliferating cell nuclear antigen [K04802]
  Dna2 (124407165): DNA replication ATP-dependent helicase/nuclease DNA2 [K10742; EC 5.6.2.3, 3.1.-.-]
  Fen1 (124407571): flap endonuclease 1 [K04799; EC 3.1.-.-]
  DNApol-alpha180 (124411588): DNA polymerase alpha catalytic subunit isoform X1 [K02320; EC 2.7.7.7]
  DNApol-alpha73 (124414015): DNA polymerase alpha subunit [K02321]
  DNApol-alpha50 (124405197): DNA primase small subunit [K02684; EC 2.7.7.102]
  124404892: DNA primase large subunit-like [K02685]
  124404899: DNA primase large subunit-like [K02685]
  DNApol-delta (124412520): DNA polymerase delta catalytic subunit isoform X1 [K02327; EC 2.7.7.7]
  PolD2 (124410998): DNA polymerase delta subunit 2 [K02328]
  DNApol-epsilon255 (124408218): DNA polymerase epsilon catalytic subunit 1 isoform X1 [K02324; EC 2.7.7.7]
  DNApol-epsilon58 (124413995): DNA polymerase epsilon subunit 2 [K02325; EC 2.7.7.7]
  Chrac-14 (124404768): DNA polymerase epsilon subunit 3 [K02326; EC 2.7.7.7]
  PolE4 (124409889): DNA polymerase epsilon subunit 4 [K03506; EC 2.7.7.7]
  Mcm2 (124409247): DNA replication licensing factor Mcm2 [K02540; EC 5.6.2.3]
  Mcm3 (124405651): DNA replication licensing factor Mcm3 [K02541; EC 5.6.2.3]
  dpa (124410354): DNA replication licensing factor MCM4 [K02212; EC 5.6.2.3]
  Mcm5 (124413892): DNA replication licensing factor Mcm5 [K02209; EC 5.6.2.3]
  Mcm6 (124406478): DNA replication licensing factor Mcm6 [K02542; EC 5.6.2.3]
  Mcm7 (124416824): DNA replication licensing factor Mcm7 [K02210; EC 5.6.2.3]
  RPA2 (124406697): replication protein [K10739]
  124405662: uncharacterized protein LOC124405662 [K10740]
  Gnf1 (124416620): replication factor [K10754]
